Pentose and glucuronate interconversion in Sphingomonas alpina

Class: Carbohydrate metabolism. Proteins placed by automatic annotation (unreviewed entries).

Member: glucuronate isomerase (EC 5.3.1.12). Genes: uxaC (H3Z74_23375, A0A7H0LIN2)
  D-glucuronate = D-fructuronate [RHEA:13049]
Member: glucuronate isomerase (EC 5.3.1.12). Genes: uxaC (H3Z74_01460, A0A7H0LJU8)
  D-glucuronate = D-fructuronate [RHEA:13049]
  aldehydo-D-galacturonate = keto-D-tagaturonate [RHEA:27702]
Member: mannonate dehydratase (EC 4.2.1.8). Genes: H3Z74_15840 (A0A7H0LEX4)
  D-mannonate = 2-dehydro-3-deoxy-D-gluconate + H2O [RHEA:20097]
